RNA biosynthesis > RNA polymerase II-dependent transcription > transcription co-activation > SAGA complex > DUB histone deubiquitinating module > component SUS1/ENY2
Solanum tuberosum, MapMan bin assignment (PLAZA 5.0)

Identifier: 15.3.4.3.2.3
Parent bin: RNA biosynthesis > RNA polymerase II-dependent transcription > transcription co-activation > SAGA complex > DUB histone deubiquitinating module

Genes assigned to this bin (1):
- LOC102602973 (transcription and mRNA export factor SUS1)
